A KEGG organism pathway
Organism: Enterococcus innesii (Prokaryotes > Bacteria > Bacilli > Enterococcus)
The steps and any description are KEGG's general ones. This genome's genes are matched to them by orthology.

[Reaction sequence 1]
(1) 5-Phospho-alpha-D-ribose 1-diphosphate <=> 1-(5-Phospho-D-ribosyl)-ATP. 1-(5-Phospho-D-ribosyl)-ATP + Diphosphate <=> ATP + 5-Phospho-alpha-D-ribose 1-diphosphate (R01071, EC 2.4.2.17). Catalysed by ATP phosphoribosyltransferase: hisG (ENLAB_25320).
(2) 1-(5-Phospho-D-ribosyl)-ATP => Phosphoribosyl-AMP. 1-(5-Phospho-D-ribosyl)-ATP + H2O <=> Phosphoribosyl-AMP + Diphosphate (R04035, EC 3.6.1.31). Catalysed by phosphoribosyl-AMP cyclohydrolase / phosphoribosyl-ATP pyrophosphohydrolase: hisI (ENLAB_25390).
(3) Phosphoribosyl-AMP => 5-(5-Phospho-D-ribosylaminoformimino)-1-(5-phosphoribosyl)-imidazole-4-carboxamide. Phosphoribosyl-AMP + H2O <=> 5-(5-Phospho-D-ribosylaminoformimino)-1-(5-phosphoribosyl)-imidazole-4-carboxamide (R04037, EC 3.5.4.19). Catalysed by phosphoribosyl-AMP cyclohydrolase / phosphoribosyl-ATP pyrophosphohydrolase: hisI.
(4) 5-(5-Phospho-D-ribosylaminoformimino)-1-(5-phosphoribosyl)-imidazole-4-carboxamide <=> N-(5'-Phospho-D-1'-ribulosylformimino)-5-amino-1-(5''-phospho-D-ribosyl)-4-imidazolecarboxamide (R04640, EC 5.3.1.16). Catalysed by phosphoribosylformimino-5-aminoimidazole carboxamide ribotide isomerase: hisA (ENLAB_25370).
(5) N-(5'-Phospho-D-1'-ribulosylformimino)-5-amino-1-(5''-phospho-D-ribosyl)-4-imidazolecarboxamide => D-erythro-1-(Imidazol-4-yl)glycerol 3-phosphate. N-(5'-Phospho-D-1'-ribulosylformimino)-5-amino-1-(5''-phospho-D-ribosyl)-4-imidazolecarboxamide + L-Glutamine <=> D-erythro-1-(Imidazol-4-yl)glycerol 3-phosphate + 1-(5'-Phosphoribosyl)-5-amino-4-imidazolecarboxamide + L-Glutamate (R04558, EC 4.3.2.10). Catalysed by imidazole glycerol-phosphate synthase subunit HisF: hisF (ENLAB_25380); imidazole glycerol-phosphate synthase subunit HisH: hisH (ENLAB_25360).
(6) D-erythro-1-(Imidazol-4-yl)glycerol 3-phosphate => 3-(Imidazol-4-yl)-2-oxopropyl phosphate. D-erythro-1-(Imidazol-4-yl)glycerol 3-phosphate <=> 3-(Imidazol-4-yl)-2-oxopropyl phosphate + H2O (R03457, EC 4.2.1.19). Catalysed by imidazoleglycerol-phosphate dehydratase: hisB (ENLAB_25350).
(7) 3-(Imidazol-4-yl)-2-oxopropyl phosphate <=> L-Histidinol phosphate. L-Histidinol phosphate + 2-Oxoglutarate <=> 3-(Imidazol-4-yl)-2-oxopropyl phosphate + L-Glutamate (R03243, EC 2.6.1.9). Catalysed by histidinol-phosphate aminotransferase: hisC (ENLAB_25340).
(8) L-Histidinol phosphate => L-Histidinol. L-Histidinol phosphate + H2O <=> L-Histidinol + Orthophosphate (R03013, EC 3.1.3.15). Catalysed by histidinol-phosphatase (PHP family): ENLAB_09410, ENLAB_11930.
(9) L-Histidinol => L-Histidinal. L-Histidinol + NAD+ <=> L-Histidinal + NADH + H+ (R03012, EC 1.1.1.23). Catalysed by histidinol dehydrogenase: hisD (ENLAB_25330).
(10) L-Histidinal => L-Histidine. L-Histidinal + H2O + NAD+ <=> L-Histidine + NADH + H+ (R01163, EC 1.1.1.23). Catalysed by histidinol dehydrogenase: hisD.

[Further reactions]
Urocanate => Dihydrourocanate. Dihydrourocanate + Acceptor <=> Urocanate + Reduced acceptor (R10330, EC 1.3.99.33). Catalysed by urocanate reductase: ENLAB_19170.

The pathway described above: Histidine metabolism - Enterococcus innesii
KEGG pathway eie00340
Class: Metabolism > Amino acid metabolism

[Modules complete in this genome]
Histidine biosynthesis, PRPP => histidine (M00026)
